# Photosynthesis > photophosphorylation > Cytb6/f to PS-I electron carriers > plastocyanin copper-protein (PetE)

Organism: Triticum dicoccoides
Source: MapMan bin assignment (PLAZA 5.0)

Genes assigned to this bin (2):
- LOC119327728 (plastocyanin, chloroplastic-like)
- LOC119288465 (plastocyanin, chloroplastic)

Identifier: 1.1.3.1
Parent bin: Photosynthesis > photophosphorylation > Cytb6/f to PS-I electron carriers
